Vesicle trafficking > post-Golgi trafficking > vesicle tethering > GARP/EARP complexes > component VPS53/HIT1
Chenopodium quinoa, MapMan bin assignment (PLAZA 5.0)

Identifier: 22.3.4.8.3
Parent bin: Vesicle trafficking > post-Golgi trafficking > vesicle tethering > GARP/EARP complexes

Genes assigned to this bin (2):
- AUR62022296
- LOC110699569 (vacuolar protein sorting-associated protein 53 A-like)
